A KEGG organism pathway
Organism: Corynebacterium renale (Prokaryotes > Bacteria > Actinomycetota > Corynebacterium)
The steps and any description are KEGG's general ones. This genome's genes are matched to them by orthology.

Reaction sequence 1
(1) Acetyl-CoA + Oxaloacetate <=> Citrate. Citrate + CoA <=> Acetyl-CoA + H2O + Oxaloacetate (R00351, EC 2.3.3.1). Catalysed by citrate synthase: gltA (NCTC7448_01472).
(2) Citrate <=> Isocitrate. Citrate <=> cis-Aconitate + H2O (R01325, EC 4.2.1.3). Catalysed by aconitate hydratase A / 2-methylisocitrate dehydratase: Acn (NCTC7448_01941). Then: Isocitrate <=> cis-Aconitate + H2O (R01900, EC 4.2.1.3). Catalysed by aconitate hydratase A / 2-methylisocitrate dehydratase: Acn. Alternatively: Citrate <=> Isocitrate (R01324, EC 4.2.1.3). Catalysed by aconitate hydratase A / 2-methylisocitrate dehydratase: Acn.
(3) Isocitrate => 2-Oxoglutarate. Isocitrate + NADP+ <=> Oxalosuccinate + NADPH + H+ (R01899, EC 1.1.1.42). Catalysed by isocitrate dehydrogenase: icd (NCTC7448_01336). Then: Oxalosuccinate <=> 2-Oxoglutarate + CO2 (R00268, EC 1.1.1.42). Catalysed by isocitrate dehydrogenase: icd. Alternatively: Isocitrate + NADP+ <=> 2-Oxoglutarate + CO2 + NADPH + H+ (R00267, EC 1.1.1.42). Catalysed by isocitrate dehydrogenase: icd.
(4) 2-Oxoglutarate + Enzyme N6-(lipoyl)lysine => [Dihydrolipoyllysine-residue succinyltransferase] S-succinyldihydrolipoyllysine. 2-Oxoglutarate + Thiamin diphosphate <=> 3-Carboxy-1-hydroxypropyl-ThPP + CO2 (R00621, EC 1.2.4.2). Catalysed by multifunctional 2-oxoglutarate metabolism enzyme: kgd (NCTC7448_01663). Then: 3-Carboxy-1-hydroxypropyl-ThPP + Enzyme N6-(lipoyl)lysine <=> [Dihydrolipoyllysine-residue succinyltransferase] S-succinyldihydrolipoyllysine + Thiamin diphosphate (R03316, EC 1.2.4.2). Catalysed by multifunctional 2-oxoglutarate metabolism enzyme: kgd. Alternatively: 2-Oxoglutarate + Enzyme N6-(lipoyl)lysine <=> [Dihydrolipoyllysine-residue succinyltransferase] S-succinyldihydrolipoyllysine + CO2 (R01700, EC 1.2.4.2). Catalysed by multifunctional 2-oxoglutarate metabolism enzyme: kgd.
(5) [Dihydrolipoyllysine-residue succinyltransferase] S-succinyldihydrolipoyllysine <=> Succinyl-CoA + Enzyme N6-(dihydrolipoyl)lysine. Succinyl-CoA + Enzyme N6-(dihydrolipoyl)lysine <=> CoA + [Dihydrolipoyllysine-residue succinyltransferase] S-succinyldihydrolipoyllysine (R02570, EC 2.3.1.61). Catalysed by multifunctional 2-oxoglutarate metabolism enzyme: kgd.
(6) Enzyme N6-(dihydrolipoyl)lysine <=> Enzyme N6-(lipoyl)lysine. Enzyme N6-(dihydrolipoyl)lysine + NAD+ <=> Enzyme N6-(lipoyl)lysine + NADH + H+ (R07618, EC 1.8.1.4). Catalysed by dihydrolipoyl dehydrogenase: lpd (NCTC7448_01101).
(7) Succinyl-CoA <=> Succinate. Succinyl-CoA + Acetate <=> Acetyl-CoA + Succinate (R10343, EC 2.8.3.18). Catalysed by succinyl-CoA:acetate CoA-transferase: cat1 (NCTC7448_00361).
(8) Succinate <=> Fumarate. Quinone + Succinate <=> Hydroquinone + Fumarate (R02164, EC 1.3.5.1). Catalysed by succinate dehydrogenase flavoprotein subunit: sdhA (NCTC7448_01103); succinate dehydrogenase iron-sulfur subunit: frdB (NCTC7448_01104); succinate dehydrogenase cytochrome b subunit: SdhCD (NCTC7448_01102).
(9) Fumarate <=> (S)-Malate. (S)-Malate <=> Fumarate + H2O (R01082, EC 4.2.1.2). Catalysed by fumarate hydratase, class II: fumC (NCTC7448_01607).
(10) (S)-Malate => Oxaloacetate. (S)-Malate + NAD+ <=> Oxaloacetate + NADH + H+ (R00342, EC 1.1.1.37). Catalysed by malate dehydrogenase: Mdh (NCTC7448_00216). Alternatively: (S)-Malate + Quinone <=> Oxaloacetate + Hydroquinone (R00361, EC 1.1.5.4). Catalysed by malate dehydrogenase (quinone): mqo (NCTC7448_02130).

Reaction sequence 2
(1) Pyruvate + Thiamin diphosphate => 2-(alpha-Hydroxyethyl)thiamine diphosphate. Pyruvate + Thiamin diphosphate <=> 2-(alpha-Hydroxyethyl)thiamine diphosphate + CO2 (R00014, EC 1.2.4.1). Catalysed by pyruvate dehydrogenase E1 component: aceE (NCTC7448_00086).
(2) 2-(alpha-Hydroxyethyl)thiamine diphosphate + Enzyme N6-(lipoyl)lysine <=> [Dihydrolipoyllysine-residue acetyltransferase] S-acetyldihydrolipoyllysine + Thiamin diphosphate (R03270, EC 1.2.4.1). Catalysed by pyruvate dehydrogenase E1 component: aceE.
(3) [Dihydrolipoyllysine-residue acetyltransferase] S-acetyldihydrolipoyllysine <=> Acetyl-CoA + Enzyme N6-(dihydrolipoyl)lysine. Acetyl-CoA + Enzyme N6-(dihydrolipoyl)lysine <=> CoA + [Dihydrolipoyllysine-residue acetyltransferase] S-acetyldihydrolipoyllysine (R02569, EC 2.3.1.12). Catalysed by pyruvate dehydrogenase E2 component (dihydrolipoyllysine-residue acetyltransferase): sucB (NCTC7448_00050).
Alternative to steps 1-3: Pyruvate => Acetyl-CoA. Pyruvate + CoA + NAD+ <=> Acetyl-CoA + CO2 + NADH + H+ (R00209, EC 1.2.1.104). Catalysed by pyruvate dehydrogenase E1 component: aceE; dihydrolipoyl dehydrogenase: lpd; pyruvate dehydrogenase E2 component (dihydrolipoyllysine-residue acetyltransferase): sucB.
(4) Enzyme N6-(dihydrolipoyl)lysine <=> Enzyme N6-(lipoyl)lysine. Reaction R07618 (lpd), as in step 6 of reaction sequence 1.

Further reactions
Oxaloacetate => Phosphoenolpyruvate. GTP + Oxaloacetate <=> GDP + Phosphoenolpyruvate + CO2 (R00431, EC 4.1.1.32). Catalysed by phosphoenolpyruvate carboxykinase (GTP): pck (NCTC7448_00606).
Oxaloacetate => Phosphoenolpyruvate. ITP + Oxaloacetate <=> IDP + Phosphoenolpyruvate + CO2 (R00726, EC 4.1.1.32). Catalysed by phosphoenolpyruvate carboxykinase (GTP): pck.
Pyruvate => Oxaloacetate. ATP + Pyruvate + HCO3- <=> ADP + Orthophosphate + Oxaloacetate (R00344, EC 6.4.1.1). Catalysed by pyruvate carboxylase: pyc (NCTC7448_01352).

Name of this pathway: Citrate cycle (TCA cycle) - Corynebacterium renale
KEGG pathway crl00020
Class: Metabolism > Carbohydrate metabolism

Modules complete in this genome
Citrate cycle, first carbon oxidation, oxaloacetate => 2-oxoglutarate (M00010)
Citrate cycle, second carbon oxidation, 2-oxoglutarate => oxaloacetate (M00011)
Gluconeogenesis, oxaloacetate => fructose-6P (M00003)
Citrate cycle (TCA cycle, Krebs cycle) (M00009)
Pyruvate oxidation, pyruvate => acetyl-CoA (M00307)
